Protoporphyrin-IX biosynthesis in Psychrobacter fozii

Class: Porphyrin-containing compound metabolism. Proteins placed by automatic annotation (unreviewed entries).

Sub-pathway: 5-aminolevulinate from L-glutamyl-tRNA(Glu)
Step 1 of 2: glutamyl-tRNA reductase (EC 1.2.1.70). Genes: hemA (DFP82_101289, A0A2V4ULB1)
  (S)-4-amino-5-oxopentanoate + tRNA(Glu) + NADP(+) = L-glutamyl-tRNA(Glu) + NADPH + H(+) [RHEA:12344]
Step 2 of 2: glutamate-1-semialdehyde 2,1-aminomutase (EC 5.4.3.8). Genes: hemL (DFP82_101313, A0A2V4ULC6)
  (S)-4-amino-5-oxopentanoate = 5-aminolevulinate [RHEA:14265]

Sub-pathway: coproporphyrinogen-III from 5-aminolevulinate
Step 1 of 4: porphobilinogen synthase (EC 4.2.1.24). Genes: DFP82_10326 (A0A2V4VW65)
  2 5-aminolevulinate = porphobilinogen + 2 H2O + H(+) [RHEA:24064]
Step 2 of 4: hydroxymethylbilane synthase (EC 2.5.1.61). Genes: hemC (DFP82_101400, A0A2V4V8L2)
  4 porphobilinogen + H2O = hydroxymethylbilane + 4 NH4(+) [RHEA:13185]
Step 4 of 4: uroporphyrinogen decarboxylase (EC 4.1.1.37). Genes: hemE (DFP82_102177, A0A2V4VMU0)
  uroporphyrinogen III + 4 H(+) = coproporphyrinogen III + 4 CO2 [RHEA:19865]

Sub-pathway: protoporphyrinogen-IX from coproporphyrinogen-III (AdoMet route)
Step 1 of 1: coproporphyrinogen dehydrogenase (EC 1.3.98.3). Genes: DFP82_101550 (A0A2V4UM13)
  coproporphyrinogen III + 2 S-adenosyl-L-methionine = protoporphyrinogen IX + 2 5'-deoxyadenosine + 2 L-methionine + 2 CO2 [RHEA:15425]

Sub-pathway: protoporphyrinogen-IX from coproporphyrinogen-III (O2 route)
Step 1 of 1: coproporphyrinogen oxidase (EC 1.3.3.3). Genes: hemF (DFP82_101214, A0A2V4VF37)
  coproporphyrinogen III + O2 + 2 H(+) = protoporphyrinogen IX + 2 CO2 + 2 H2O [RHEA:18257]

Sub-pathway: protoporphyrin-IX from protoporphyrinogen-IX
Step 1 of 1. Genes: DFP82_11095 (A0A2V4VRS7)
  protoporphyrinogen IX + 3 A = protoporphyrin IX + 3 AH2 [RHEA:62000]
